Phenylalanine, tyrosine and tryptophan biosynthesis - Moraxella ovis
KEGG pathway moi00400
Organism: Moraxella ovis (Prokaryotes > Bacteria > other Gammaproteobacteria > Moraxella)
Derived from the reference map by orthology, which does not show that the pathway is active here.
Class: Metabolism > Amino acid metabolism

Shikimate pathway, phosphoenolpyruvate + erythrose-4P => chorismate (module M00022, complete in this genome)
Step 1: Phosphoenolpyruvate + D-Erythrose 4-phosphate => 2-Dehydro-3-deoxy-D-arabino-heptonate 7-phosphate. Phosphoenolpyruvate + D-Erythrose 4-phosphate + H2O <=> 2-Dehydro-3-deoxy-D-arabino-heptonate 7-phosphate + Orthophosphate (R01826, EC 2.5.1.54). Catalysed by 3-deoxy-7-phosphoheptulonate synthase: MOVS_06500.
Step 2: 2-Dehydro-3-deoxy-D-arabino-heptonate 7-phosphate => 3-Dehydroquinate. 2-Dehydro-3-deoxy-D-arabino-heptonate 7-phosphate <=> 3-Dehydroquinate + Orthophosphate (R03083, EC 4.2.3.4). Catalysed by 3-dehydroquinate synthase: MOVS_02880.
Step 3: 3-Dehydroquinate <=> 3-Dehydroshikimate. 3-Dehydroquinate <=> 3-Dehydroshikimate + H2O (R03084, EC 4.2.1.10). Catalysed by 3-dehydroquinate dehydratase II: MOVS_04460.
Step 4: 3-Dehydroshikimate <=> Shikimate. Shikimate + NADP+ <=> 3-Dehydroshikimate + NADPH + H+ (R02413, EC 1.1.1.25). Catalysed by shikimate dehydrogenase: MOVS_09850.
Step 5: Shikimate => Shikimate 3-phosphate. ATP + Shikimate <=> ADP + Shikimate 3-phosphate (R02412, EC 2.7.1.71). Catalysed by shikimate kinase: MOVS_02875.
Step 6: Shikimate 3-phosphate <=> 5-O-(1-Carboxyvinyl)-3-phosphoshikimate. Phosphoenolpyruvate + Shikimate 3-phosphate <=> Orthophosphate + 5-O-(1-Carboxyvinyl)-3-phosphoshikimate (R03460, EC 2.5.1.19). Catalysed by cyclohexadieny/prephenate dehydrogenase / 3-phosphoshikimate 1-carboxyvinyltransferase: MOVS_04730.
Step 7: 5-O-(1-Carboxyvinyl)-3-phosphoshikimate => Chorismate. 5-O-(1-Carboxyvinyl)-3-phosphoshikimate <=> Chorismate + Orthophosphate (R01714, EC 4.2.3.5). Catalysed by chorismate synthase: MOVS_04375.

Tryptophan biosynthesis, chorismate => tryptophan (module M00023, complete in this genome)
Step 1: Chorismate => Anthranilate. Chorismate + Ammonia <=> Anthranilate + Pyruvate + H2O (R00985, EC 4.1.3.27). Catalysed by anthranilate synthase component I: MOVS_08885; anthranilate synthase component II: MOVS_06150. Alternatively: Chorismate + L-Glutamine <=> Anthranilate + Pyruvate + L-Glutamate (R00986, EC 4.1.3.27). Catalysed by anthranilate synthase component I: MOVS_08885; anthranilate synthase component II: MOVS_06150.
Step 2: Anthranilate <=> N-(5-Phospho-D-ribosyl)anthranilate. N-(5-Phospho-D-ribosyl)anthranilate + Diphosphate <=> Anthranilate + 5-Phospho-alpha-D-ribose 1-diphosphate (R01073, EC 2.4.2.18). Catalysed by anthranilate phosphoribosyltransferase: trpD (MOVS_06155).
Step 3: N-(5-Phospho-D-ribosyl)anthranilate <=> 1-(2-Carboxyphenylamino)-1-deoxy-D-ribulose 5-phosphate (R03509, EC 5.3.1.24). Catalysed by phosphoribosylanthranilate isomerase: MOVS_02945.
Step 4: 1-(2-Carboxyphenylamino)-1-deoxy-D-ribulose 5-phosphate <=> Indoleglycerol phosphate. 1-(2-Carboxyphenylamino)-1-deoxy-D-ribulose 5-phosphate <=> Indoleglycerol phosphate + CO2 + H2O (R03508, EC 4.1.1.48). Catalysed by indole-3-glycerol phosphate synthase: trpC (MOVS_06160).
Step 5: Indoleglycerol phosphate <=> L-Tryptophan. L-Serine + Indoleglycerol phosphate <=> L-Tryptophan + D-Glyceraldehyde 3-phosphate + H2O (R02722, EC 4.2.1.20). Catalysed by tryptophan synthase alpha chain: MOVS_02975; tryptophan synthase beta chain: MOVS_02965.

Phenylalanine biosynthesis, chorismate => phenylpyruvate => phenylalanine (module M00024, complete in this genome)
Step 1: Chorismate <=> Prephenate (R01715, EC 5.4.99.5). Catalysed by chorismate mutase / prephenate dehydratase: MOVS_04725.
Step 2: Prephenate => Phenylpyruvate. Prephenate <=> Phenylpyruvate + H2O + CO2 (R01373, EC 4.2.1.51). Catalysed by chorismate mutase / prephenate dehydratase: MOVS_04725.
Step 3: Phenylpyruvate <=> L-Phenylalanine. L-Phenylalanine + 2-Oxoglutarate <=> Phenylpyruvate + L-Glutamate (R00694, EC 2.6.1.57, 2.6.1.9). Catalysed by histidinol-phosphate aminotransferase: MOVS_01045; aromatic-amino-acid transaminase: MOVS_00245.

Tyrosine biosynthesis, chorismate => arogenate => tyrosine (module M00040, complete in this genome)
Step 1: Chorismate <=> Prephenate. Reaction R01715 (MOVS_04725), as in step 1 of module M00024.
Step 2: Prephenate => L-Arogenate. Oxaloacetate + L-Arogenate <=> L-Aspartate + Prephenate (R01731, EC 2.6.1.57). Catalysed by aromatic-amino-acid transaminase: MOVS_00245.
Step 3: L-Arogenate => L-Tyrosine. L-Arogenate + NAD+ <=> L-Tyrosine + CO2 + NADH + H+ (R00732, EC 1.3.1.43). Catalysed by cyclohexadieny/prephenate dehydrogenase / 3-phosphoshikimate 1-carboxyvinyltransferase: MOVS_04730.

Tyrosine biosynthesis, chorismate => HPP => tyrosine (module M00025, partly present)
Step 1: Chorismate <=> Prephenate. Reaction R01715 (MOVS_04725), as in step 1 of module M00024.
Step 2: Prephenate <=> 3-(4-Hydroxyphenyl)pyruvate. Prephenate + NAD+ <=> 3-(4-Hydroxyphenyl)pyruvate + CO2 + NADH + H+ (R01728, EC 1.3.1.12). Catalysed by cyclohexadieny/prephenate dehydrogenase / 3-phosphoshikimate 1-carboxyvinyltransferase: MOVS_04730.
Step 3: 3-(4-Hydroxyphenyl)pyruvate <=> L-Tyrosine. L-Tyrosine + 2-Oxoglutarate <=> 3-(4-Hydroxyphenyl)pyruvate + L-Glutamate (R00734, EC 2.6.1.57, 2.6.1.9). Catalysed by histidinol-phosphate aminotransferase: MOVS_01045; aromatic-amino-acid transaminase: MOVS_00245.

Further reactions
* L-Arogenate => L-Phenylalanine. L-Arogenate <=> L-Phenylalanine + H2O + CO2 (R00691, EC 4.2.1.51). Catalysed by chorismate mutase / prephenate dehydratase: MOVS_04725.
* Indoleglycerol phosphate <=> Indole. Indoleglycerol phosphate <=> Indole + D-Glyceraldehyde 3-phosphate (R02340, EC 4.2.1.20). Catalysed by tryptophan synthase alpha chain: MOVS_02975; tryptophan synthase beta chain: MOVS_02965.
* Indole => L-Tryptophan. L-Serine + Indole <=> L-Tryptophan + H2O (R00674, EC 4.2.1.20). Catalysed by tryptophan synthase alpha chain: MOVS_02975; tryptophan synthase beta chain: MOVS_02965.

Compounds on the reference map, across all species
Phosphoenolpyruvate; L-Tryptophan; L-Phenylalanine; L-Tyrosine; Anthranilate; 5-Phospho-alpha-D-ribose 1-diphosphate; Phenylpyruvate; 3,4-Dihydroxybenzoate; Chorismate; Prephenate; D-Erythrose 4-phosphate; Quinate; D-Fructose 1,6-bisphosphate; L-Aspartate 4-semialdehyde; Indole; Shikimate; 3-Hydroxybenzoate; L-Arogenate; 3-Dehydroquinate; D-Fructose 1-phosphate; 3-(4-Hydroxyphenyl)pyruvate; 5-O-(1-Carboxyvinyl)-3-phosphoshikimate; 1-(2-Carboxyphenylamino)-1-deoxy-D-ribulose 5-phosphate; 3-Dehydroshikimate; Shikimate 3-phosphate; Indoleglycerol phosphate; N-(5-Phospho-D-ribosyl)anthranilate; 2-Dehydro-3-deoxy-D-arabino-heptonate 7-phosphate; 6-Deoxy-5-ketofructose 1-phosphate; 2-Amino-3,7-dideoxy-D-threo-hept-6-ulosonic acid; L-Homophenylalanine; 2-Oxo-4-phenylbutyric acid; 2-Benzylmalic acid; 3-Benzylmalic acid; (4R,5R)-4,5-Dihydroxycyclohexa-1(6),2-diene-1-carboxylate

Modules complete in this genome
* Shikimate pathway, phosphoenolpyruvate + erythrose-4P => chorismate (M00022)
* Tryptophan biosynthesis, chorismate => tryptophan (M00023)
* Phenylalanine biosynthesis, chorismate => phenylpyruvate => phenylalanine (M00024)
* Tyrosine biosynthesis, chorismate => arogenate => tyrosine (M00040)

Related pathways
* Glycolysis / Gluconeogenesis; Pentose phosphate pathway; Ubiquinone and other terpenoid-quinone biosynthesis; Tyrosine metabolism; Phenylalanine metabolism; Benzoate degradation; Tryptophan metabolism; Carbon fixation by Calvin cycle; Folate biosynthesis
